AGORA2 Aeromicrobium massiliense JC14: Cholesterol metabolism
Organism: Aeromicrobium massiliense JC14
3 reactions and 2 genes.

- Dimethylallyl diphosphate + Isopentenyl diphosphate -> Geranyl diphosphate + Diphosphate in the cytosol. Dimethylallyltranstransferase (EC 2.5.1.1), encoded by unknown genes and HGAM_RS15245 and unknown gene.
- Geranyl diphosphate + Isopentenyl diphosphate -> Farnesyl diphosphate + Diphosphate in the cytosol. Geranyltranstransferase (EC 2.5.1.10), encoded by HGAM_RS01510 or (HGAM_RS15245 and unknown genes.
- Farnesyl diphosphate + Isopentenyl diphosphate -> 2-trans,6-trans,10-trans-geranylgeranyl diphosphate(3-) + Diphosphate in the cytosol. Farnesyltranstransferase (EC 2.5.1.29), encoded by HGAM_RS01510 or HGAM_RS15245.

Genes: HGAM_RS15245, HGAM_RS01510